One subsystem of EMBL GEMs Acinetobacter rudis DSM 24031, a genome-scale metabolic model of Acinetobacter rudis DSM 24031: 18 reactions and 20 genes.
The model file names no subsystems; reactions are grouped by the subsystem or pathway that their identifiers have in BiGG, VMH, KEGG or MetaCyc, so a group may be only a fragment of its pathway.

reaction | equation | compartment | EC | gene rule | PMID
3-hydroxyisobutyryl-CoA hydrolase | H2O + (S)-3-Hydroxyisobutyryl-CoA -> CoA + H+ + 3-Hydroxy-2-methylpropanoate | cytosol | 3.1.2.4 | WP_016657437.1 | -
3-hydroxyisobutyrate dehydrogenase | NAD+ + 3-Hydroxy-2-methylpropanoate -> H+ + NADH + (S)-Methylmalonate semialdehyde | cytosol | 1.1.1.35 | WP_016656767.1 or WP_016657457.1 | -
Acetolactate synthase | H+ + 2 Pyruvate -> (S)-2-Acetolactate + CO2 | cytosol | 2.2.1.6 | WP_016657481.1 and WP_016657482.1 | -
Ketol-acid reductoisomerase (2,3-dihydroxy-3-methylbutanoate) | (R)-2,3-Dihydroxy-3-methylbutanoate + NADP+ <-> (S)-2-Acetolactate + H+ + NADPH | cytosol | 1.1.1.86 | WP_016657480.1 | -
Acyl CoA dehydrogenase  isobutyryl CoA | O2 + 2 Isobutyryl-CoA -> 2 H2O + 2 2-Methylprop-2-enoyl-CoA | cytosol | 1.3.99.2 | WP_016654903.1 or WP_016655899.1 | -
Dihydroxy-acid dehydratase (2,3-dihydroxy-3-methylbutanoate) | (R)-2,3-Dihydroxy-3-methylbutanoate -> 3-Methyl-2-oxobutanoate + H2O | cytosol | 4.2.1.9 | WP_016654471.1 | -
2-isopropylmalate synthase | 3-Methyl-2-oxobutanoate + Acetyl-CoA + H2O -> 3-Carboxy-3-hydroxy-4-methylpentanoate + CoA + H+ | cytosol | 2.3.3.13 | WP_016654943.1 or WP_016656236.1 or WP_016656638.1 | -
2-isopropylmalate hydratase | 2-Isopropylmaleate + H2O <-> 3-Carboxy-3-hydroxy-4-methylpentanoate | cytosol | 4.2.1.33 | WP_016657575.1 and WP_016657576.1 | -
Valine transaminase | 2-Oxoglutarate + L-Valine <-> 3-Methyl-2-oxobutanoate + L-Glutamate | cytosol | 2.6.1.6 | WP_016655089.1 | -
Isoleucine transaminase | 2-Oxoglutarate + L-Isoleucine <-> (S)-3-Methyl-2-oxopentanoate + L-Glutamate | cytosol | 2.6.1.42 | WP_016655089.1 | -
Leucine transaminase (irreversible) | 4-Methyl-2-oxopentanoate + L-Glutamate -> 2-Oxoglutarate + L-Leucine | cytosol | 2.6.1.67 | WP_016655089.1 or WP_016656475.1 | -
3-isopropylmalate dehydrogenase | 3-Carboxy-2-hydroxy-4-methylpentanoate + NAD+ -> 3-Carboxy-4-methyl-2-oxopentanoate + H+ + NADH | cytosol | 1.1.1.85 | WP_016657573.1 | -
2-Oxo-4-methyl-3-carboxypentanoate decarboxylation | 3-Carboxy-4-methyl-2-oxopentanoate + H+ -> 4-Methyl-2-oxopentanoate + CO2 | cytosol | 1.1.1.85 | none (spontaneous) | -
3-isopropylmalate dehydratase | 3-Carboxy-2-hydroxy-4-methylpentanoate <-> 2-Isopropylmaleate + H2O | cytosol | 4.2.1.33 | WP_016657575.1 and WP_016657576.1 | -
L-threonine deaminase | L-Threonine -> 2-Oxobutanoate + Ammonium | cytosol | 4.3.1.19 | WP_016654864.1 or WP_016655575.1 or WP_016656422.1 | -
2-aceto-2-hydroxybutanoate synthase | 2-Oxobutanoate + H+ + Pyruvate -> (S)-2-Aceto-2-hydroxybutanoate + CO2 | cytosol | 2.2.1.6 | WP_016657481.1 and WP_016657482.1 | -
Ketol-acid reductoisomerase (2-Acetolactate) | (S)-2-Aceto-2-hydroxybutanoate + H+ + NADPH <-> (R)-2,3-Dihydroxy-3-methylpentanoate + NADP+ | cytosol | 1.1.1.86 | WP_016657480.1 | -
Dihydroxy-acid dehydratase (2,3-dihydroxy-3-methylpentanoate) | (R)-2,3-Dihydroxy-3-methylpentanoate -> (S)-3-Methyl-2-oxopentanoate + H2O | cytosol | 4.2.1.9 | WP_016654471.1 | -

Subsystem: Valine, leucine, and isoleucine metabolism